MapMan bin: Cell cycle organisation > mitosis and meiosis > meiotic recombination > meiotic crossover > class I interference-sensitive crossover pathway > transverse filament protein of synaptonemal complex (ZYP1/ZIP1)
Species: Daucus carota
Database: MapMan bin assignment (PLAZA 5.0)
Identifier: 13.3.5.5.1.3
Parent bin: Cell cycle organisation > mitosis and meiosis > meiotic recombination > meiotic crossover > class I interference-sensitive crossover pathway

Genes assigned to this bin (1):
- DCAR_031330
